Organism: Sphingorhabdus wooponensis. Proteins placed by automatic annotation (unreviewed entries).

Sub-pathway: (S)-malate from isocitrate
Step 2 of 2: malate synthase (EC 2.3.3.9). Genes: glcB (D7D48_07905, A0A426RUM7)
  glyoxylate + acetyl-CoA + H2O = (S)-malate + CoA + H(+) [RHEA:18181]

Pathway: glyoxylate cycle (carbohydrate metabolism) in Sphingorhabdus wooponensis.
